# Benzoate degradation - Geobacillus thermodenitrificans
KEGG pathway gtn00362
Organism: Geobacillus thermodenitrificans (Prokaryotes > Bacteria > Bacilli > Geobacillus)
Genes are placed on KEGG's reference pathway by orthology. The organism may not use every step.
Class: Metabolism > Xenobiotics biodegradation and metabolism

## Reactions
* 2-Hydroxy-2,4-pentadienoate => 4-Hydroxy-2-oxopentanoate. 2-Hydroxy-2,4-pentadienoate + H2O <=> 4-Hydroxy-2-oxopentanoate (R02601, EC 4.2.1.80). Catalysed by 2-keto-4-pentenoate hydratase: nbaH (GTNG_3153).
* 4-Hydroxy-2-oxopentanoate => Acetaldehyde + Pyruvate. Acetaldehyde + Pyruvate <=> 4-Hydroxy-2-oxopentanoate (R00750, EC 4.1.3.39). Catalysed by 4-hydroxy 2-oxovalerate aldolase: nbaI (GTNG_3151).
* Acetaldehyde <=> Acetyl-CoA. Acetaldehyde + CoA + NAD+ <=> Acetyl-CoA + NADH + H+ (R00228, EC 1.2.1.10). Catalysed by acetaldehyde dehydrogenase: nbaJ (GTNG_3152).
* 2-Hydroxymuconate semialdehyde => 2-Hydroxymuconate. 2-Hydroxymuconate semialdehyde + NAD+ + H2O <=> 2-Hydroxymuconate + NADH + H+ (R02762, EC 1.2.1.85). Catalysed by aminomuconate-semialdehyde/2-hydroxymuconate-6-semialdehyde dehydrogenase: nbaE (GTNG_3154).
* 2-Hydroxymuconate <=> gamma-Oxalocrotonate (R03966, EC 5.3.2.6). Catalysed by 4-oxalocrotonate tautomerase: GTNG_3354.
* gamma-Oxalocrotonate => 2-Hydroxy-2,4-pentadienoate. gamma-Oxalocrotonate <=> 2-Hydroxy-2,4-pentadienoate + CO2 (R02602, EC 4.1.1.77). Catalysed by 2-oxo-3-hexenedioate decarboxylase: nbaG (GTNG_3150).
* 3-Oxoadipyl-CoA => Succinyl-CoA + Acetyl-CoA. Succinyl-CoA + Acetyl-CoA <=> CoA + 3-Oxoadipyl-CoA (R00829, EC 2.3.1.16). Catalysed by acetyl-CoA acyltransferase: GTNG_1175, GTNG_2959.
* 3-Hydroxypimeloyl-CoA => 3-Oxopimeloyl-CoA. 3-Hydroxypimeloyl-CoA + NAD+ <=> 3-Oxopimeloyl-CoA + NADH + H+ (R05305, EC 1.1.1.35). Catalysed by 3-hydroxyacyl-CoA dehydrogenase: GTNG_2960.
* 3-Oxopimeloyl-CoA => Glutaryl-CoA. 3-Oxopimeloyl-CoA + CoA <=> Glutaryl-CoA + Acetyl-CoA (R05586, EC 2.3.1.16). Catalysed by acetyl-CoA acyltransferase: GTNG_1175, GTNG_2959.
* Crotonoyl-CoA => (S)-3-Hydroxybutanoyl-CoA. (S)-3-Hydroxybutanoyl-CoA <=> Crotonoyl-CoA + H2O (R03026, EC 4.2.1.17). Catalysed by enoyl-CoA hydratase: paaF (GTNG_1924); enoyl-CoA hydratase: GTNG_2615.
* (S)-3-Hydroxybutanoyl-CoA => Acetoacetyl-CoA. (S)-3-Hydroxybutanoyl-CoA + NADP+ <=> Acetoacetyl-CoA + NADPH + H+ (R01976, EC 1.1.1.157). Catalysed by 3-hydroxybutyryl-CoA dehydrogenase: GTNG_1174, paaH (GTNG_1921), GTNG_3340.
* Acetoacetyl-CoA => Acetyl-CoA. 2 Acetyl-CoA <=> CoA + Acetoacetyl-CoA (R00238, EC 2.3.1.16, 2.3.1.9). Catalysed by acetyl-CoA C-acetyltransferase: GTNG_1507; acetyl-CoA acyltransferase: GTNG_1175, GTNG_2959.
* Glutaryl-CoA => Glutaconyl-1-CoA. Glutaryl-CoA + Acceptor <=> Glutaconyl-1-CoA + Reduced acceptor (R05579, EC 1.3.99.32). Catalysed by glutaryl-CoA dehydrogenase (non-decarboxylating): GTNG_0452.

## Compounds on the reference map, across all species
Pyruvate; Acetyl-CoA; Oxaloacetate; Acetaldehyde; Catechol; Succinyl-CoA; Phenol; 4-Hydroxybenzoate; Benzoate; 2,3-Dihydroxybenzoate; 3,4-Dihydroxybenzoate; Acetoacetyl-CoA; Benzoyl-CoA; Glutaryl-CoA; Hydroquinone; 3-Hydroxybenzoate; 2-Hydroxy-2,4-pentadienoate; 2,5-Dihydroxybenzoate; 2-Hydroxymuconate semialdehyde; 3-Oxoadipate; Crotonoyl-CoA; Pimeloyl-CoA; (S)-3-Hydroxybutanoyl-CoA; 3-Carboxy-cis,cis-muconate; 2-Carboxy-2,5-dihydro-5-oxofuran-2-acetate; Benzene; Resorcinol; 2-Maleylacetate; 3-Oxoadipyl-CoA; Glutaconyl-1-CoA; cis,cis-Muconate; 2-Hydroxymuconate; 4-Methoxybenzoate; Benzene-1,2,4-triol; 4-Hydroxybenzoyl-CoA; gamma-Oxalocrotonate; 2-Oxo-2,3-dihydrofuran-5-acetate; 4-Hydroxy-2-oxopentanoate; 2-Pyrone-4,6-dicarboxylate; 3-Hydroxy-cis,cis-muconate; 4-Oxocyclohexanecarboxylate; cis-1,2-Dihydrobenzene-1,2-diol; 4-Carboxy-4-hydroxy-2-oxoadipate; (1E,3E)-4-Hydroxybuta-1,3-diene-1,2,4-tricarboxylate; trans-4-Hydroxycyclohexanecarboxylate; (1E)-4-Oxobut-1-ene-1,2,4-tricarboxylate; 3-Carboxy-2-hydroxymuconate semialdehyde; 4-Carboxy-2-hydroxymuconate semialdehyde; 3-Carboxy-2,5-dihydro-5-oxofuran-2-acetate; 2-Hydroxy-2-hydropyrone-4,6-dicarboxylate; Parapyruvate; 4-Methylene-2-oxoglutarate; (1R,6S)-1,6-Dihydroxycyclohexa-2,4-diene-1-carboxylate; Cyclohexa-1,5-diene-1-carbonyl-CoA; 2-Aminobenzenesulfonate; 3-Sulfocatechol; 3-Hydroxypimeloyl-CoA; 3-Oxopimeloyl-CoA; 6-Carboxyhex-2-enoyl-CoA; 6-Hydroxycyclohex-1-ene-1-carbonyl-CoA; Cyclohexa-2,5-diene-1-carbonyl-CoA; Cyclohexa-1,4-diene-1-carbonyl-CoA; Cyclohex-1-ene-1-carbonyl-CoA; 2-Hydroxycyclohexane-1-carbonyl-CoA; 2-Oxocyclohexane-1-carbonyl-CoA; 6-Oxocyclohex-1-ene-1-carbonyl-CoA; Cyclohexane-1-carboxylate; Cyclohexane-1-carbonyl-CoA; 5-Carboxy-2-pentenoyl-CoA; (S)-5-Oxo-2,5-dihydrofuran-2-acetate; 3,4-Didehydroadipyl-CoA; 3,4-Didehydroadipyl-CoA semialdehyde; 2,3-Epoxy-2,3-dihydrobenzoyl-CoA; 2,6-Dihydroxybenzoate; cis-4-Hydroxycyclohexane-1-carboxylate; 4-Oxocyclohex-2-ene-1-carboxylate; 4-Oxocyclohex-2,5-dienecarboxylate

## Related pathways
* Glycolysis / Gluconeogenesis; Citrate cycle (TCA cycle); Tyrosine metabolism; Phenylalanine metabolism; Aminobenzoate degradation; Folate biosynthesis
